Pathway: Glycine, serine and threonine metabolism - Polaribacter sp. Q13
KEGG pathway polq00260
Organism: Polaribacter sp. Q13 (Prokaryotes > Bacteria > Bacteroidota > Polaribacter)
Genes are placed on KEGG's reference pathway by orthology. The organism may not use every step.
Class: Metabolism > Amino acid metabolism

Threonine biosynthesis, aspartate => homoserine => threonine (module M00018, complete in this genome):
Step 1: L-Aspartate => 4-Phospho-L-aspartate. ATP + L-Aspartate <=> ADP + 4-Phospho-L-aspartate (R00480, EC 2.7.2.4). Catalysed by aspartate kinase: JOP69_14260; bifunctional aspartokinase / homoserine dehydrogenase 1: thrA (JOP69_10380), thrA (JOP69_14965).
Step 2: 4-Phospho-L-aspartate => L-Aspartate 4-semialdehyde. L-Aspartate 4-semialdehyde + Orthophosphate + NADP+ <=> 4-Phospho-L-aspartate + NADPH + H+ (R02291, EC 1.2.1.11). Catalysed by aspartate-semialdehyde dehydrogenase: JOP69_13015.
Step 3: L-Aspartate 4-semialdehyde <=> L-Homoserine. L-Homoserine + NAD+ <=> L-Aspartate 4-semialdehyde + NADH + H+ (R01773, EC 1.1.1.3). Catalysed by bifunctional aspartokinase / homoserine dehydrogenase 1: thrA. Alternatively: L-Homoserine + NADP+ <=> L-Aspartate 4-semialdehyde + NADPH + H+ (R01775, EC 1.1.1.3). Catalysed by bifunctional aspartokinase / homoserine dehydrogenase 1: thrA.
Step 4: L-Homoserine => O-Phospho-L-homoserine. ATP + L-Homoserine <=> ADP + O-Phospho-L-homoserine (R01771, EC 2.7.1.39). Catalysed by homoserine kinase: JOP69_10385.
Step 5: O-Phospho-L-homoserine => L-Threonine. O-Phospho-L-homoserine + H2O <=> L-Threonine + Orthophosphate (R01466, EC 4.2.3.1). Catalysed by threonine synthase: thrC (JOP69_10390).

Glycine cleavage system (module M00621, complete in this genome):
Step 1: Glycine + Lipoylprotein <=> [Protein]-S8-aminomethyldihydrolipoyllysine + CO2 (R03425, EC 1.4.4.2). Catalysed by glycine cleavage system P protein (glycine dehydrogenase): gcvP (JOP69_08220).
Step 2: [Protein]-S8-aminomethyldihydrolipoyllysine + Tetrahydrofolate <=> Dihydrolipoylprotein + 5,10-Methylenetetrahydrofolate + Ammonia (R04125, EC 2.1.2.10). Catalysed by glycine cleavage system T protein (aminomethyltransferase): gcvT (JOP69_02645).
Step 3: Dihydrolipoylprotein => Lipoylprotein. Dihydrolipoylprotein + NAD+ <=> Lipoylprotein + NADH + H+ (R03815, EC 1.8.1.4). Catalysed by dihydrolipoyl dehydrogenase: lpdA (JOP69_10590), lpdA (JOP69_16965).
Step 4: From the substrate of step 2: Glycine + Tetrahydrofolate => Ammonia + 5,10-Methylenetetrahydrofolate. Glycine + Tetrahydrofolate + NAD+ <=> 5,10-Methylenetetrahydrofolate + Ammonia + CO2 + NADH + H+ (R01221, EC 1.4.1.27). Catalysed by glycine cleavage system P protein (glycine dehydrogenase): gcvP; dihydrolipoyl dehydrogenase: lpdA; glycine cleavage system T protein (aminomethyltransferase): gcvT; glycine cleavage system H protein: gcvH (JOP69_11075).

Serine biosynthesis, glycerate-3P => serine (module M00020, partly present):
Step 1: 3-Phospho-D-glycerate <=> 3-Phosphonooxypyruvate. 3-Phospho-D-glycerate + NAD+ <=> 3-Phosphonooxypyruvate + NADH + H+ (R01513, EC 1.1.1.95). Catalysed by D-3-phosphoglycerate dehydrogenase / 2-oxoglutarate reductase: JOP69_02525, serA (JOP69_08210), JOP69_12225.
Step 2: 3-Phosphonooxypyruvate <=> O-Phospho-L-serine. O-Phospho-L-serine + 2-Oxoglutarate <=> 3-Phosphonooxypyruvate + L-Glutamate (R04173, EC 2.6.1.52). Catalysed by phosphoserine aminotransferase: serC (JOP69_02530).
Step 3: O-Phospho-L-serine => L-Serine. Reaction R00582. No gene is listed for this step.

Further reactions:
- Glycine <=> L-Serine. 5,10-Methylenetetrahydrofolate + Glycine + H2O <=> Tetrahydrofolate + L-Serine (R00945, EC 2.1.2.1). Catalysed by glycine hydroxymethyltransferase: JOP69_03065.
- L-Serine => Pyruvate. L-Serine <=> Pyruvate + Ammonia (R00220, EC 4.3.1.17, 4.3.1.19). Catalysed by L-serine dehydratase: JOP69_08025; threonine dehydratase: ilvA (JOP69_10340).
- L-Serine + L-Homocysteine => L-Cystathionine. L-Serine + L-Homocysteine <=> L-Cystathionine + H2O (R01290, EC 4.2.1.22). Catalysed by cystathionine beta-synthase: JOP69_06835.
- L-Threonine <=> Glycine. L-Threonine <=> Glycine + Acetaldehyde (R00751, EC 4.1.2.48). Catalysed by threonine aldolase: JOP69_05685.
- Glycine <=> L-2-Amino-3-oxobutanoic acid. Acetyl-CoA + Glycine <=> CoA + L-2-Amino-3-oxobutanoic acid (R00371, EC 2.3.1.29). Catalysed by glycine C-acetyltransferase: JOP69_06830, JOP69_15625.
- Glycine <=> L-Allothreonine. L-Allothreonine <=> Glycine + Acetaldehyde (R06171, EC 4.1.2.48). Catalysed by threonine aldolase: JOP69_05685.
- L-Allothreonine => L-2-Amino-3-oxobutanoic acid. L-Allothreonine + NADP+ <=> L-2-Amino-3-oxobutanoic acid + NADPH + H+ (R10851, EC 1.1.1.381). Catalysed by 3-hydroxy acid dehydrogenase / malonic semialdehyde reductase: JOP69_11550.
- L-Threonine => 2-Oxobutanoate. L-Threonine <=> 2-Oxobutanoate + Ammonia (R00996, EC 4.3.1.19). Catalysed by threonine dehydratase: ilvA.
- L-Serine <=> D-Serine (R00589, EC 5.1.1.10). Catalysed by amino-acid racemase: JOP69_01005, JOP69_04135.
- L-Serine => L-Cysteine. L-Serine + Hydrogen sulfide <=> L-Cysteine + H2O (R00891, EC 4.2.1.22). Catalysed by cystathionine beta-synthase: JOP69_06835.
- L-Serine => Phosphatidylserine. CDP-diacylglycerol + L-Serine <=> CMP + Phosphatidylserine (R01800, EC 2.7.8.8). Catalysed by CDP-diacylglycerol---serine O-phosphatidyltransferase: JOP69_00530.
- L-Serine => L-Tryptophan. L-Serine + Indoleglycerol phosphate <=> L-Tryptophan + D-Glyceraldehyde 3-phosphate + H2O (R02722, EC 4.2.1.20). Catalysed by tryptophan synthase alpha chain: JOP69_16395; tryptophan synthase beta chain: trpB (JOP69_16390).
- D-Glycerate <=> Hydroxypyruvate. D-Glycerate + NAD+ <=> Hydroxypyruvate + NADH + H+ (R01388, EC 1.1.1.29). Catalysed by glycerate dehydrogenase: JOP69_05640.
- D-Glycerate => 2-Phospho-D-glycerate. D-Glycerate + ATP <=> 2-Phospho-D-glycerate + ADP (R08572, EC 2.7.1.165). Catalysed by glycerate 2-kinase: JOP69_15500.
- 2-Phospho-D-glycerate <=> 3-Phospho-D-glycerate (R01518, EC 5.4.2.11, 5.4.2.12). Catalysed by 2,3-bisphosphoglycerate-dependent phosphoglycerate mutase: JOP69_17840; 2,3-bisphosphoglycerate-independent phosphoglycerate mutase: gpmI (JOP69_14055).

Modules complete in this genome:
- Threonine biosynthesis, aspartate => homoserine => threonine (M00018)
- Glycine cleavage system (M00621)
